One subsystem of 1031753.3 (emmamglass/ProbioticsAndWomensHealth), a genome-scale metabolic model of Campylobacter lanienae NCTC 13004: 7 reactions and 7 genes.
The model file names no subsystems; reactions are grouped by the subsystem or pathway that their identifiers have in BiGG, VMH, KEGG or MetaCyc, so a group may be only a fragment of its pathway.
The model names genes by KEGG entries, such as clx:CLAN_0144. These are probably homologs, not this organism's own genes.

- beta-D-Glucose 1-phosphate ⇌ beta-D-Glucose 6-phosphate in the cytosol. beta-D-Glucose 1-phosphate 1,6-phosphomutase (EC 5.4.2.6), encoded by clx:CLAN_0144.
- Glucose-1-phosphate + Amylose ⇌ Starch + Phosphate in the cytosol. 1,4-alpha-D-Glucan:orthophosphate alpha-D-glucosyltransferase (EC 2.4.1.1), encoded by let:O77CONTIG1_04657.
- Trehalose 6-phosphate + H2O ⇌ ALPHA-D-GLUCOSE + 6-O-phosphonato-alpha-D-glucopyranose in the cytosol. Alpha,Alpha-Trehalose-6-Phosphate Phosphoglucohydrolase (EC 3.2.1.122), encoded by elp:P12B_c3817.
- maltose-6-phosphate + H2O ⇌ ALPHA-D-GLUCOSE + 6-O-phosphonato-alpha-D-glucopyranose in the cytosol. Maltose-6'-phosphate 6-phosphoglucohydrolase (EC 3.2.1.122), encoded by elp:P12B_c3817.
- UDPglucuronate + H+ → UDP-xylose + CO2 in the cytosol. Udp-Glucuronate Decarboxylase (EC 4.1.1.35), encoded by camz:CVIC12175_0176 or clx:CLAN_0126.
- Maltose + Protein N-pros-phosphohistidine ⇌ maltose-6-phosphate + Protein histidine in the cytosol. Protein-N(pai)-phosphohistidine:sugar N(pai)-phosphotransferase (EC 2.7.1.69), encoded by sgl:SG1913.
- UDPglucuronate ⇌ UDPgalacturonate in the cytosol. UDP glucuronic epimerase (EC 5.1.3.6), encoded by deo:CAY53_10930.

Subsystem: Starch and sucrose metabolism